UMP biosynthesis via salvage pathway in Aurantimonas aggregata

Class: Pyrimidine metabolism. Proteins placed by automatic annotation (unreviewed entries).

Sub-pathway: UMP from uracil
Step 1 of 1: uracil phosphoribosyltransferase (EC 2.4.2.9). Genes: upp (GTW51_06030, A0A6L9MF82)
  UMP + diphosphate = 5-phospho-alpha-D-ribose 1-diphosphate + uracil [RHEA:13017]
